Protein biosynthesis > ribosome biogenesis > large ribosomal subunit (LSU) > LSU proteome > component RPL13
Hordeum vulgare, MapMan bin assignment (PLAZA 5.0)

Identifier: 17.1.2.1.13
Parent bin: Protein biosynthesis > ribosome biogenesis > large ribosomal subunit (LSU) > LSU proteome

Genes assigned to this bin (2):
- Horvu_MOREX_6H01G055800
- Horvu_MOREX_7H01G386800
